MapMan bin: Cell cycle organisation > DNA replication > preinitiation > origin recognition complex > component ORC6
Species: Beta vulgaris
Database: MapMan bin assignment (PLAZA 5.0)
Identifier: 13.2.1.1.6
Parent bin: Cell cycle organisation > DNA replication > preinitiation > origin recognition complex

Genes assigned to this bin (3):
- EL10Ac2g03274
- EL10Ac2g04116
- EL10Ac6g13193
